GMP biosynthesis in Pseudomonas cavernicola

Class: Purine metabolism. Proteins placed by automatic annotation (unreviewed entries).

Sub-pathway: GMP from XMP (L-Gln route)
Step 1 of 1: GMP synthase (glutamine-hydrolyzing) (EC 6.3.5.2). Genes: guaA (D3879_19745, A0A418XCP5)
  XMP + L-glutamine + ATP + H2O = GMP + L-glutamate + AMP + diphosphate + 2 H(+) [RHEA:11680]
